L-histidine biosynthesis in Myroides albus

Class: Amino-acid biosynthesis. Proteins placed by automatic annotation (unreviewed entries).

Sub-pathway: L-histidine from 5-phospho-alpha-D-ribose 1-diphosphate
Step 1 of 9: ATP phosphoribosyltransferase (EC 2.4.2.17). Genes: hisG (GJV76_03490, A0A6I3LMI4)
  1-(5-phospho-beta-D-ribosyl)-ATP + diphosphate = 5-phospho-alpha-D-ribose 1-diphosphate + ATP [RHEA:18473]
Step 3 of 9: phosphoribosyl-AMP cyclohydrolase (EC 3.5.4.19); phosphoribosyl-ATP diphosphatase (EC 3.6.1.31). Genes: hisI (GJV76_03525, A0A6I3LM23)
  1-(5-phospho-beta-D-ribosyl)-5'-AMP + H2O = 1-(5-phospho-beta-D-ribosyl)-5-[(5-phospho-beta-D-ribosylamino)methylideneamino]imidazole-4-carboxamide [RHEA:20049]
  1-(5-phospho-beta-D-ribosyl)-ATP + H2O = 1-(5-phospho-beta-D-ribosyl)-5'-AMP + diphosphate + H(+) [RHEA:22828]
Step 4 of 9: 1-(5-phosphoribosyl)-5-[(5-phosphoribosylamino)methylideneamino]imidazole-4-carboxamide isomerase (EC 5.3.1.16). Genes: hisA (GJV76_03515, A0A6I3LJ48)
  1-(5-phospho-beta-D-ribosyl)-5-[(5-phospho-beta-D-ribosylamino)methylideneamino]imidazole-4-carboxamide = 5-[(5-phospho-1-deoxy-D-ribulos-1-ylimino)methylamino]-1-(5-phospho-beta-D-ribosyl)imidazole-4-carboxamide [RHEA:15469]
Step 5 of 9: imidazole glycerol-phosphate synthase (EC 4.3.2.10). Genes: hisF (GJV76_03520, A0A6I3LL23)
  5-[(5-phospho-1-deoxy-D-ribulos-1-ylimino)methylamino]-1-(5-phospho-beta-D-ribosyl)imidazole-4-carboxamide + L-glutamine = D-erythro-1-(imidazol-4-yl)glycerol 3-phosphate + 5-amino-1-(5-phospho-beta-D-ribosyl)imidazole-4-carboxamide + L-glutamate + H(+) [RHEA:24793]
Step 5 of 9: imidazole glycerol-phosphate synthase (EC 4.3.2.10); glutaminase (EC 3.5.1.2). Genes: hisH (GJV76_03510, A0A6I3LCN2)
  5-[(5-phospho-1-deoxy-D-ribulos-1-ylimino)methylamino]-1-(5-phospho-beta-D-ribosyl)imidazole-4-carboxamide + L-glutamine = D-erythro-1-(imidazol-4-yl)glycerol 3-phosphate + 5-amino-1-(5-phospho-beta-D-ribosyl)imidazole-4-carboxamide + L-glutamate + H(+) [RHEA:24793]
  L-glutamine + H2O = L-glutamate + NH4(+) [RHEA:15889]
Step 6 of 9: imidazoleglycerol-phosphate dehydratase (EC 4.2.1.19); histidinol-phosphatase (EC 3.1.3.15). Genes: hisB (GJV76_03505, A0A6I3LFH9)
  D-erythro-1-(imidazol-4-yl)glycerol 3-phosphate = 3-(imidazol-4-yl)-2-oxopropyl phosphate + H2O [RHEA:11040]
  L-histidinol phosphate + H2O = L-histidinol + phosphate [RHEA:14465]
Step 7 of 9: histidinol-phosphate transaminase (EC 2.6.1.9). Genes: hisC (GJV76_03500, A0A6I3LH99)
  L-histidinol phosphate + 2-oxoglutarate = 3-(imidazol-4-yl)-2-oxopropyl phosphate + L-glutamate [RHEA:23744]
Step 9 of 9: histidinol dehydrogenase (EC 1.1.1.23). Genes: hisD (GJV76_03495, A0A6I3LHZ8)
  L-histidinol + 2 NAD(+) + H2O = L-histidine + 2 NADH + 3 H(+) [RHEA:20641]
